Pathway: Arginine and proline metabolism - Enterococcus faecalis D32
KEGG pathway efd00330
Organism: Enterococcus faecalis D32 (Prokaryotes > Bacteria > Bacilli > Enterococcus)
Projected from a reference pathway through KEGG orthologs, so not all of it need apply to this organism.
Class: Metabolism > Amino acid metabolism

[Proline biosynthesis, glutamate => proline (module M00015, complete in this genome)]
1) L-Glutamate => L-Glutamyl 5-phosphate. ATP + L-Glutamate <=> ADP + L-Glutamyl 5-phosphate (R00239, EC 2.7.2.11). Catalysed by glutamate 5-kinase: EFD32_0038.
2) L-Glutamyl 5-phosphate => L-Glutamate 5-semialdehyde. L-Glutamate 5-semialdehyde + Orthophosphate + NADP+ <=> L-Glutamyl 5-phosphate + NADPH + H+ (R03313, EC 1.2.1.41). Catalysed by glutamate-5-semialdehyde dehydrogenase: EFD32_0037.
3) L-Glutamate 5-semialdehyde <=> (S)-1-Pyrroline-5-carboxylate. L-Glutamate 5-semialdehyde <=> (S)-1-Pyrroline-5-carboxylate + H2O (R03314). Non-enzymatic.
4) (S)-1-Pyrroline-5-carboxylate <=> L-Proline. L-Proline + NADP+ <=> (S)-1-Pyrroline-5-carboxylate + NADPH + H+ (R01251, EC 1.5.1.2). Catalysed by pyrroline-5-carboxylate reductase: EFD32_2041, EFD32_0771.

[Further reactions]
N4-Acetylaminobutanal => 4-Acetamidobutanoate. N4-Acetylaminobutanal + NAD+ + H2O <=> 4-Acetamidobutanoate + NADH + H+ (R05050, EC 1.2.1.3). Catalysed by aldehyde dehydrogenase (NAD+): EFD32_0195.
(S)-1-Pyrroline-5-carboxylate <=> L-Proline. L-Proline + NAD+ <=> (S)-1-Pyrroline-5-carboxylate + NADH + H+ (R01248, EC 1.5.1.2). Catalysed by pyrroline-5-carboxylate reductase: EFD32_2041, EFD32_0771.
4-Guanidinobutanamide => 4-Guanidinobutanoate. 4-Guanidinobutanamide + H2O <=> 4-Guanidinobutanoate + Ammonia (R03180, EC 3.5.1.4). Catalysed by amidase: EFD32_2563, EFD32_0554.
Agmatine => N-Carbamoylputrescine. Agmatine + H2O <=> N-Carbamoylputrescine + Ammonia (R01416, EC 3.5.3.12). Catalysed by agmatine deiminase: EFD32_0552.
4-Aminobutyraldehyde => 4-Aminobutanoate. 4-Aminobutyraldehyde + NADP+ + H2O <=> 4-Aminobutanoate + NADPH + H+ (R01986, EC 1.2.1.3). Catalysed by aldehyde dehydrogenase (NAD+): EFD32_0195.
4-Aminobutyraldehyde => 4-Aminobutanoate. 4-Aminobutyraldehyde + NAD+ + H2O <=> 4-Aminobutanoate + NADH + H+ (R02549, EC 1.2.1.3). Catalysed by aldehyde dehydrogenase (NAD+): EFD32_0195.
Putrescine => N-Acetylputrescine. Acetyl-CoA + Putrescine <=> CoA + N-Acetylputrescine (R01154, EC 2.3.1.57). Catalysed by diamine N-acetyltransferase: EFD32_0895.
Creatinine => N-Methylhydantoin. Creatinine + H2O <=> N-Methylhydantoin + Ammonia (R02922, EC 3.5.4.21). Catalysed by cytosine/creatinine deaminase: EFD32_0324.
L-1-Pyrroline-3-hydroxy-5-carboxylate => Hydroxyproline. Hydroxyproline + NAD+ <=> L-1-Pyrroline-3-hydroxy-5-carboxylate + NADH + H+ (R03291, EC 1.5.1.2). Catalysed by pyrroline-5-carboxylate reductase: EFD32_2041, EFD32_0771.
L-1-Pyrroline-3-hydroxy-5-carboxylate => Hydroxyproline. Hydroxyproline + NADP+ <=> L-1-Pyrroline-3-hydroxy-5-carboxylate + NADPH + H+ (R03293, EC 1.5.1.2). Catalysed by pyrroline-5-carboxylate reductase: EFD32_2041, EFD32_0771.

[Modules complete in this genome]
Proline biosynthesis, glutamate => proline (M00015)
